Pathway: Tyrosine metabolism - Streptomyces longhuiensis
KEGG pathway slon00350
Organism: Streptomyces longhuiensis (Prokaryotes > Bacteria > Actinomycetota > Streptomyces)
Projected from a reference pathway through KEGG orthologs, so not all of it need apply to this organism.
Class: Metabolism > Amino acid metabolism

[Tyrosine degradation, tyrosine => homogentisate (module M00044, partly present)]
(1) L-Tyrosine <=> 3-(4-Hydroxyphenyl)pyruvate. L-Tyrosine + 2-Oxoglutarate <=> 3-(4-Hydroxyphenyl)pyruvate + L-Glutamate (R00734, EC 2.6.1.1, 2.6.1.9). Catalysed by aspartate aminotransferase: LGI35_26285; histidinol-phosphate aminotransferase: cobC (LGI35_12930), LGI35_14165, hisC (LGI35_22965).
(2) 3-(4-Hydroxyphenyl)pyruvate => Homogentisate. 3-(4-Hydroxyphenyl)pyruvate + Oxygen <=> Homogentisate + CO2 (R02521, EC 1.13.11.27). Catalysed by 4-hydroxyphenylpyruvate dioxygenase: hppD (LGI35_18980).
(3) Homogentisate => 4-Maleylacetoacetate. Homogentisate + Oxygen <=> 4-Maleylacetoacetate (R02519, EC 1.13.11.5). Catalysed by homogentisate 1,2-dioxygenase: hmgA (LGI35_12040).
(4) 4-Maleylacetoacetate => 4-Fumarylacetoacetate. Reaction R03181. No gene is listed for this step.
(5) 4-Fumarylacetoacetate => Acetoacetate + Fumarate. Acetoacetate + Fumarate <=> 4-Fumarylacetoacetate + H2O (R01364, EC 3.7.1.2). Catalysed by fumarylacetoacetase: fahA (LGI35_25940).

[Further reactions]
  3,4-Dihydroxyphenylacetate <=> 2-Hydroxy-5-carboxymethylmuconate semialdehyde. 3,4-Dihydroxyphenylacetate + Oxygen <=> 2-Hydroxy-5-carboxymethylmuconate semialdehyde (R03303, EC 1.13.11.15). Catalysed by 3,4-dihydroxyphenylacetate 2,3-dioxygenase: LGI35_40740.
  L-Tyrosine => 3,4-Dihydroxy-L-phenylalanine. L-Tyrosine + Oxygen <=> 3,4-Dihydroxy-L-phenylalanine + H2O (R00731, EC 1.14.18.1). Catalysed by tyrosinase: LGI35_24365.
  5,6-Dihydroxyindole => Indole-5,6-quinone. 2 5,6-Dihydroxyindole + Oxygen <=> 2 Indole-5,6-quinone + 2 H2O (R04884, EC 1.14.18.1). Catalysed by tyrosinase: LGI35_24365.
  Tyramine => 4-Hydroxyphenylacetaldehyde. Tyramine + H2O + Oxygen <=> 4-Hydroxyphenylacetaldehyde + Ammonia + Hydrogen peroxide (R02382, EC 1.4.3.21, 1.4.3.4). Catalysed by monoamine oxidase: LGI35_06340; primary-amine oxidase: LGI35_33210.
  Maleylpyruvate <=> 3-Fumarylpyruvate (R03868, EC 5.2.1.4). Catalysed by maleylpyruvate isomerase: LGI35_13440.
  4-Hydroxyphenylacetate => 3,4-Dihydroxyphenylacetate. 4-Hydroxyphenylacetate + Oxygen + NADH + H+ <=> 3,4-Dihydroxyphenylacetate + NAD+ + H2O (R02698, EC 1.14.14.9). Catalysed by 4-hydroxyphenylacetate 3-monooxygenase: LGI35_21710.
  L-Tyrosine => Dopaquinone. 3,4-Dihydroxy-L-phenylalanine + L-Tyrosine + Oxygen <=> Dopaquinone + 3,4-Dihydroxy-L-phenylalanine + H2O (R02078, EC 1.14.18.1). Catalysed by tyrosinase: LGI35_24365.
  2,4-Dihydroxyhept-2-enedioate => Succinate semialdehyde. Succinate semialdehyde + Pyruvate <=> 2,4-Dihydroxyhept-2-enedioate (R01647, EC 4.1.2.52). Catalysed by 4-hydroxy-2-oxoheptanedioate aldolase: LGI35_42145.
  Succinate semialdehyde => Succinate. Succinate semialdehyde + NAD+ + H2O <=> Succinate + NADH + H+ (R00713, EC 1.2.1.16). Catalysed by succinate-semialdehyde dehydrogenase / glutarate-semialdehyde dehydrogenase: LGI35_00315, LGI35_02755, LGI35_26795, LGI35_37060, LGI35_37460, LGI35_38855, LGI35_41960.
  Succinate semialdehyde => Succinate. Succinate semialdehyde + NADP+ + H2O <=> Succinate + NADPH + H+ (R00714, EC 1.2.1.16, 1.2.1.79). Catalysed by succinate-semialdehyde dehydrogenase / glutarate-semialdehyde dehydrogenase: LGI35_00315, LGI35_02755, LGI35_26795, LGI35_37060, LGI35_37460, LGI35_38855, LGI35_41960.
  Dopamine => 3,4-Dihydroxyphenylacetaldehyde. Dopamine + H2O + Oxygen <=> 3,4-Dihydroxyphenylacetaldehyde + Ammonia + Hydrogen peroxide (R04300, EC 1.4.3.21, 1.4.3.4). Catalysed by monoamine oxidase: LGI35_06340; primary-amine oxidase: LGI35_33210.
  3-Methoxytyramine => 3-Methoxy-4-hydroxyphenylacetaldehyde. 3-Methoxytyramine + H2O + Oxygen <=> 3-Methoxy-4-hydroxyphenylacetaldehyde + Hydrogen peroxide + Ammonia (R04890, EC 1.4.3.4). Catalysed by monoamine oxidase: LGI35_06340.
  L-Noradrenaline => 3,4-Dihydroxymandelaldehyde. L-Noradrenaline + H2O + Oxygen <=> 3,4-Dihydroxymandelaldehyde + Ammonia + Hydrogen peroxide (R02532, EC 1.4.3.4). Catalysed by monoamine oxidase: LGI35_06340.
  L-Normetanephrine => 3-Methoxy-4-hydroxyphenylglycolaldehyde. L-Normetanephrine + H2O + Oxygen <=> 3-Methoxy-4-hydroxyphenylglycolaldehyde + Ammonia + Hydrogen peroxide (R04893, EC 1.4.3.4). Catalysed by monoamine oxidase: LGI35_06340.
  L-Adrenaline => 3,4-Dihydroxymandelaldehyde. L-Adrenaline + H2O + Oxygen <=> 3,4-Dihydroxymandelaldehyde + Methylamine + Hydrogen peroxide (R02919, EC 1.4.3.4). Catalysed by monoamine oxidase: LGI35_06340.
  L-Metanephrine => 3-Methoxy-4-hydroxyphenylglycolaldehyde. L-Metanephrine + H2O + Oxygen <=> 3-Methoxy-4-hydroxyphenylglycolaldehyde + Hydrogen peroxide + Methylamine (R04894, EC 1.4.3.4). Catalysed by monoamine oxidase: LGI35_06340.
  3-Hydroxyphenylacetate => 3,4-Dihydroxyphenylacetate. 3-Hydroxyphenylacetate + Oxygen + NADH + H+ <=> 3,4-Dihydroxyphenylacetate + NAD+ + H2O (R03299, EC 1.14.14.9). Catalysed by 4-hydroxyphenylacetate 3-monooxygenase: LGI35_21710.
  3,4-Dihydroxyphenylethyleneglycol <=> 3,4-Dihydroxymandelaldehyde. 3,4-Dihydroxyphenylethyleneglycol + NAD+ <=> 3,4-Dihydroxymandelaldehyde + NADH + H+ (R04880, EC 1.1.1.1). Catalysed by alcohol dehydrogenase: LGI35_01725; S-(hydroxymethyl)glutathione dehydrogenase / alcohol dehydrogenase: LGI35_15445, LGI35_39820; alcohol dehydrogenase, propanol-preferring: adhP (LGI35_23690), LGI35_32725.
